DUMP biosynthesis in Pararhodospirillum photometricum DSM 122

Class: Pyrimidine metabolism. Proteins placed by automatic annotation (unreviewed entries).

Sub-pathway: dUMP from dCTP (dUTP route)
Step 1 of 2: dCTP deaminase (EC 3.5.4.13). Genes: dcd (RSPPHO_01530, H6SJJ1)
  dCTP + H2O + H(+) = dUTP + NH4(+) [RHEA:22680]
Step 2 of 2: dUTP diphosphatase (EC 3.6.1.23). Genes: dut (RSPPHO_01622, H6SJT3)
  dUTP + H2O = dUMP + diphosphate + H(+) [RHEA:10248]
